MapMan bin: Carbohydrate metabolism > trehalose metabolism
Species: Zea mays
Database: MapMan bin assignment (MapMan store resource 537)
Identifier: 3.3
Parent bin: Carbohydrate metabolism
Child terms with annotated genes: Carbohydrate metabolism > trehalose metabolism > trehalose-6-phosphate synthase (2); Carbohydrate metabolism > trehalose metabolism > trehalose-6-phosphate phosphatase (11); Carbohydrate metabolism > trehalose metabolism > trehalase (1)

Carbohydrate metabolism > trehalose metabolism > trehalose-6-phosphate synthase (2):
- LOC100170239 (trehalose-6-phosphate synthase)
- LOC100381759 (uncharacterized LOC100381759)

Carbohydrate metabolism > trehalose metabolism > trehalose-6-phosphate phosphatase (11):
- LOC100273093 (putative trehalose-phosphate phosphatase J)
- LOC100275460 (uncharacterized LOC100275460)
- LOC100285860 (trehalose-phosphate phosphatase)
- LOC100381600 (trehalose-6-phosphate phosphatase4)
- LOC103627752 (probable trehalose-phosphate phosphatase 4)
- LOC103632655 (probable trehalose-phosphate phosphatase 7)
- LOC103647672 (probable trehalose-phosphate phosphatase 10)
- LOC103647869 (trehalose 6-phosphate phosphatase RA3-like)
- LOC107546758 (trehalose-6-phosphate phosphatase2)
- LOC677667 (uncharacterized LOC677667)
- LOC732774 (ramosa 3)

Carbohydrate metabolism > trehalose metabolism > trehalase (1):
LOC100280412
